L-lysine degradation via saccharopine pathway in Smittium mucronatum

Class: Amino-acid degradation. Proteins placed by automatic annotation (unreviewed entries).

Other members. Genes: AYI68_g7265 (A0A1R0GP60)
